MapMan bin: Cell cycle organisation > germline development > male germ cell division > regulatory factor (DAZ)
Species: Musa acuminata
Database: MapMan bin assignment (PLAZA 5.0)
Identifier: 13.7.1.2
Parent bin: Cell cycle organisation > germline development > male germ cell division

Genes assigned to this bin (2):
- Ma02_g01260
- Ma08_g25180
